A KEGG organism pathway
Organism: Luteimicrobium xylanilyticum (Prokaryotes > Bacteria > Actinomycetota > Luteimicrobium)
Projected from a reference pathway through KEGG orthologs, so not all of it need apply to this organism.

[Reaction sequence 1]
1. D-Glyceraldehyde 3-phosphate + Pyruvate <=> 1-Deoxy-D-xylulose 5-phosphate. Pyruvate + D-Glyceraldehyde 3-phosphate <=> 1-Deoxy-D-xylulose 5-phosphate + CO2 (R05636, EC 2.2.1.7). Catalysed by 1-deoxy-D-xylulose-5-phosphate synthase: KDY119_01961.
2. 1-Deoxy-D-xylulose 5-phosphate => 2-C-Methyl-D-erythritol 4-phosphate. 2-C-Methyl-D-erythritol 4-phosphate + NADP+ <=> 1-Deoxy-D-xylulose 5-phosphate + NADPH + H+ (R05688, EC 1.1.1.267). Catalysed by 1-deoxy-D-xylulose-5-phosphate reductoisomerase: KDY119_01412.
3. 2-C-Methyl-D-erythritol 4-phosphate => 4-(Cytidine 5'-diphospho)-2-C-methyl-D-erythritol. 2-C-Methyl-D-erythritol 4-phosphate + CTP <=> 4-(Cytidine 5'-diphospho)-2-C-methyl-D-erythritol + Diphosphate (R05633, EC 2.7.7.60). Catalysed by 2-C-methyl-D-erythritol 4-phosphate cytidylyltransferase: KDY119_02616, KDY119_02951.
4. 4-(Cytidine 5'-diphospho)-2-C-methyl-D-erythritol => 2-Phospho-4-(cytidine 5'-diphospho)-2-C-methyl-D-erythritol. 4-(Cytidine 5'-diphospho)-2-C-methyl-D-erythritol + ATP <=> 2-Phospho-4-(cytidine 5'-diphospho)-2-C-methyl-D-erythritol + ADP (R05634, EC 2.7.1.148). Catalysed by 4-diphosphocytidyl-2-C-methyl-D-erythritol kinase: ispE (KDY119_02840).
5. 2-Phospho-4-(cytidine 5'-diphospho)-2-C-methyl-D-erythritol => 2-C-Methyl-D-erythritol 2,4-cyclodiphosphate. 2-Phospho-4-(cytidine 5'-diphospho)-2-C-methyl-D-erythritol <=> 2-C-Methyl-D-erythritol 2,4-cyclodiphosphate + CMP (R05637, EC 4.6.1.12). Catalysed by 2-C-methyl-D-erythritol 2,4-cyclodiphosphate synthase: KDY119_02950.
6. 2-C-Methyl-D-erythritol 2,4-cyclodiphosphate => 1-Hydroxy-2-methyl-2-butenyl 4-diphosphate. 2-C-Methyl-D-erythritol 2,4-cyclodiphosphate + 2 Reduced ferredoxin <=> 1-Hydroxy-2-methyl-2-butenyl 4-diphosphate + H2O + 2 Oxidized ferredoxin (R08689, EC 1.17.7.1). Catalysed by (E)-4-hydroxy-3-methylbut-2-enyl-diphosphate synthase: gcpE (KDY119_01414). Alternatively: 1-Hydroxy-2-methyl-2-butenyl 4-diphosphate + H2O + Oxidized flavodoxin <=> 2-C-Methyl-D-erythritol 2,4-cyclodiphosphate + Reduced flavodoxin (R10859, EC 1.17.7.3). Catalysed by (E)-4-hydroxy-3-methylbut-2-enyl-diphosphate synthase: gcpE.
7. 1-Hydroxy-2-methyl-2-butenyl 4-diphosphate => Isopentenyl diphosphate. 1-Hydroxy-2-methyl-2-butenyl 4-diphosphate + 2 Reduced ferredoxin + 2 H+ <=> Isopentenyl diphosphate + 2 Oxidized ferredoxin + H2O (R05884, EC 1.17.7.4). Catalysed by 4-hydroxy-3-methylbut-2-en-1-yl diphosphate reductase: ispH (KDY119_01077).
8. Isopentenyl diphosphate <=> Dimethylallyl diphosphate (R01123, EC 5.3.3.2). Catalysed by isopentenyl-diphosphate Delta-isomerase: KDY119_02698.

[Reaction sequence 2]
1. Dimethylallyl diphosphate + Isopentenyl diphosphate => Geranyl diphosphate. Dimethylallyl diphosphate + Isopentenyl diphosphate <=> Diphosphate + Geranyl diphosphate (R01658, EC 2.5.1.1). Catalysed by geranylgeranyl diphosphate synthase, type I: idsA (KDY119_02079), ggpS (KDY119_02697).
2. Geranyl diphosphate + Isopentenyl diphosphate => trans,trans-Farnesyl diphosphate. Geranyl diphosphate + Isopentenyl diphosphate <=> Diphosphate + trans,trans-Farnesyl diphosphate (R02003, EC 2.5.1.10). Catalysed by geranylgeranyl diphosphate synthase, type I: idsA, ggpS.
3. trans,trans-Farnesyl diphosphate + Isopentenyl diphosphate => Geranylgeranyl diphosphate. trans,trans-Farnesyl diphosphate + Isopentenyl diphosphate <=> Diphosphate + Geranylgeranyl diphosphate (R02061, EC 2.5.1.29). Catalysed by geranylgeranyl diphosphate synthase, type I: idsA, ggpS.

[Further reactions]
* Acetyl-CoA <=> Acetoacetyl-CoA. 2 Acetyl-CoA <=> CoA + Acetoacetyl-CoA (R00238, EC 2.3.1.9). Catalysed by acetyl-CoA C-acetyltransferase: KDY119_03204, atoB (KDY119_00175).
* Geranyl diphosphate + Isopentenyl diphosphate => 2-cis,6-trans-Farnesyl diphosphate. Geranyl diphosphate + Isopentenyl diphosphate <=> 2-cis,6-trans-Farnesyl diphosphate + Diphosphate (R08528, EC 2.5.1.68). Catalysed by short-chain Z-isoprenyl diphosphate synthase: KDY119_02701.
* 1-Hydroxy-2-methyl-2-butenyl 4-diphosphate => Dimethylallyl diphosphate. Dimethylallyl diphosphate + 2 Oxidized ferredoxin + H2O <=> 1-Hydroxy-2-methyl-2-butenyl 4-diphosphate + 2 Reduced ferredoxin + 2 H+ (R08210, EC 1.17.7.4). Catalysed by 4-hydroxy-3-methylbut-2-en-1-yl diphosphate reductase: ispH.
* trans,trans-Farnesyl diphosphate => di-trans,poly-cis-Undecaprenyl diphosphate. trans,trans-Farnesyl diphosphate + 8 Isopentenyl diphosphate <=> di-trans,poly-cis-Undecaprenyl diphosphate + 8 Diphosphate (R06447, EC 2.5.1.31). Catalysed by undecaprenyl diphosphate synthase: uppS (KDY119_02196).

[Compounds on the reference map, across all species]
Pyruvate; Acetyl-CoA; D-Glyceraldehyde 3-phosphate; Isopentenyl diphosphate; Dimethylallyl diphosphate; Acetoacetyl-CoA; Geranyl diphosphate; Geranylgeranyl diphosphate; (S)-3-Hydroxy-3-methylglutaryl-CoA; (R)-Mevalonate; trans,trans-Farnesyl diphosphate; (R)-5-Phosphomevalonate; (2E,6E)-Farnesol; (R)-5-Diphosphomevalonate; all-trans-Hexaprenyl diphosphate; cis-1,4-Polyisoprene; 2-trans,6-trans-Farnesal; all-trans-Nonaprenyl diphosphate; all-trans-Octaprenyl diphosphate; all-trans-Heptaprenyl diphosphate; Protein C-terminal S-farnesyl-L-cysteine; di-trans,poly-cis-Undecaprenyl diphosphate; Protein C-terminal S-farnesyl-L-cysteine methyl ester; Phytyl diphosphate; ditrans,polycis-Polyprenyl diphosphate; Polyprenol; 2-C-Methyl-D-erythritol 4-phosphate; 4-(Cytidine 5'-diphospho)-2-C-methyl-D-erythritol; 2-Phospho-4-(cytidine 5'-diphospho)-2-C-methyl-D-erythritol; 1-Deoxy-D-xylulose 5-phosphate; 2-C-Methyl-D-erythritol 2,4-cyclodiphosphate; 1-Hydroxy-2-methyl-2-butenyl 4-diphosphate; Isoprene; 2-cis,6-trans-Farnesyl diphosphate; all-trans-Decaprenyl diphosphate; trans,octacis-Decaprenyl diphosphate; Farnesylcysteine; 2-cis,6-cis-Farnesyl diphosphate; tritrans,heptacis-Undecaprenyl diphosphate; trans,polycis-Polyprenyl diphosphate; S-Farnesyl protein; trans,trans-Farnesyl phosphate; Isopentenyl phosphate; (R)-Mevalonate 3-phosphate; (R)-Mevalonate 3,5-bisphosphate; trans-Anhydromevalonate 5-phosphate

This pathway is Terpenoid backbone biosynthesis - Luteimicrobium xylanilyticum.
KEGG pathway lxl00900
Class: Metabolism > Metabolism of terpenoids and polyketides

Terpenoids, also known as isoprenoids, are a large class of natural products consisting of isoprene (C5) units. There are two biosynthetic pathways, the mevalonate pathway and the non-mevalonate pathway or the MEP/DOXP pathway, for the terpenoid building blocks: isopentenyl diphosphate (IPP) and dimethylallyl diphosphate (DMAPP). The action of prenyltransferases then generates higher-order building blocks: geranyl diphosphate (GPP), farsenyl diphosphate (FPP), and geranylgeranyl diphosphate (GGPP), which are the precursors of monoterpenoids (C10), sesquiterpenoids (C15), and diterpenoids (C20), respectively. Condensation of these building blocks gives rise to the precursors of sterols (C30) and carotenoids (C40). The MEP/DOXP pathway is absent in higher animals and fungi, but in green plants the MEP/DOXP and mevalonate pathways co-exist in separate cellular compartments. The MEP/DOXP pathway, operating in the plastids, is responsible for the formation of essential oil monoterpenes and linalyl acetate, some sesquiterpenes, diterpenes, and carotenoids and phytol. The mevalonate pathway, operating in the cytosol, gives rise to triterpenes, sterols, and most sesquiterpenes.

[Modules complete in this genome]
* C10-C20 isoprenoid biosynthesis, bacteria (M00364)
* C10-C20 isoprenoid biosynthesis, archaea (M00365)
* C5 isoprenoid biosynthesis, non-mevalonate pathway (M00096)

[Related pathways]
* Glycolysis / Gluconeogenesis; Ubiquinone and other terpenoid-quinone biosynthesis; Cysteine and methionine metabolism; Carotenoid biosynthesis
